159836.3 (emmamglass/ProbioticsAndWomensHealth): Starch and sucrose metabolism
Organism: Megasphaera hominis
10 reactions and 15 genes.
The model file names no subsystems; reactions are grouped by the subsystem or pathway that their identifiers have in BiGG, VMH, KEGG or MetaCyc, so a group may be only a fragment of its pathway.
Gene identifiers with a prefix, such as let:O77CONTIG1_04657, appear to be sequence matches in KEGG and can belong to other species.

1. 1,4-alpha-D-Glucan:orthophosphate alpha-D-glucosyltransferase, EC 2.4.1.1
   Glucose-1-phosphate + Amylose <-> Phosphate + Starch  (cytosol)
   Genes: let:O77CONTIG1_04657 or mhw:ACT01_08120 or dsy:DSY2035

2. Hexokinase, EC 2.7.1.1, 2.7.1.4
   FRUCTOSE + ATP <-> ADP + H+ + 6-O-phosphonato-beta-D-fructofuranose  (cytosol)
   Genes: mhw:ACT01_12975

3. D-Glucoside glucohydrolase, EC 3.2.1.21
   D-Glucoside + H2O <-> ROH + D-Glucose  (cytosol)
   Genes: now:GBF35_11770

4. Cellobiose Glucohydrolase, EC 3.2.1.21
   CELB + H2O <-> 2 beta-D-Glucose  (cytosol)
   Genes: now:GBF35_11770

5. Ctp:Alpha-D-Glucose-1-Phosphate Cytidylyltransferase, EC 2.7.7.33
   CTP + Glucose-1-phosphate <-> CDP-glucose + PPi  (cytosol)
   Genes: meg:DKB62_11220 or pxv:FXF36_03215

6. R06212, EC 2.7.1.69
   Sucrose + Protein N-pros-phosphohistidine <-> 6-Phosphosucrose + Protein histidine  (cytosol)
   Genes: mhw:ACT01_03475

7. beta-D-Glucose 1-phosphate 1,6-phosphomutase, EC 5.4.2.6
   beta-D-Glucose 1-phosphate <-> beta-D-Glucose 6-phosphate  (cytosol)
   Genes: eft:M395_08955

8. UDP glucuronic epimerase, EC 5.1.3.6
   UDPglucuronate <-> UDPgalacturonate  (cytosol)
   Genes: med:MELS_1742 or deo:CAY53_10930 or mhw:ACT01_07720

9. Adenosine Diphosphate Glucose Pyrophosphorylase, EC 2.7.7.27
   ATP + Glucose-1-phosphate -> ADPglucose + PPi  (cytosol)
   Genes: mhw:ACT01_08110 or mhw:ACT01_08115

10. Udp-Glucuronate Decarboxylase, EC 4.1.1.35
   H+ + UDPglucuronate -> UDP-xylose + CO2  (cytosol)
   Genes: bfm:BP422_28435

Genes: let:O77CONTIG1_04657, mhw:ACT01_08120, dsy:DSY2035, mhw:ACT01_12975, now:GBF35_11770, meg:DKB62_11220, pxv:FXF36_03215, mhw:ACT01_03475, eft:M395_08955, med:MELS_1742, deo:CAY53_10930, mhw:ACT01_07720, mhw:ACT01_08110, mhw:ACT01_08115, bfm:BP422_28435